KBase model GCF_000759535.1: Transport, Vacuolar
Organism: Pseudomonas cremoricolorata
3 reactions and 7 genes.
The model file names no subsystems; reactions are grouped by the subsystem or pathway that their identifiers have in BiGG, VMH, KEGG or MetaCyc, so a group may be only a fragment of its pathway.

1. H2Ot5 (rxn05319_c0)
   H2O [cytosol] → H2O [extracellular space]

2. GLUt2 (rxn05297_c0)
   L-Glutamate [extracellular space] + H+ [extracellular space] ⇌ L-Glutamate [cytosol] + H+ [cytosol]
   Genes: LK03_RS06600

3. L-lysine transport out via proton antiport reversible (rxn05305_c0)
   L-Lysine [cytosol] + H+ [extracellular space] ⇌ L-Lysine [extracellular space] + H+ [cytosol]
   Genes: LK03_RS01165 and LK03_RS01450 and LK03_RS16345 and LK03_RS15930 and LK03_RS16230 and LK03_RS18760